Organism: Ursus maritimus. Proteins placed by automatic annotation (unreviewed entries).

Member: aldose 1-epimerase (EC 5.1.3.3). Genes: GALM (A0A384CUG1)
  alpha-D-glucose = beta-D-glucose [RHEA:10264]
  alpha-D-galactose = beta-D-galactose [RHEA:28675]
Member: UDP-glucose--hexose-1-phosphate uridylyltransferase (EC 2.7.7.12). Genes: GALT (A0A384CEW5)
  alpha-D-galactose 1-phosphate + UDP-alpha-D-glucose = alpha-D-glucose 1-phosphate + UDP-alpha-D-galactose [RHEA:13989]

Pathway: galactose metabolism (carbohydrate metabolism) in Ursus maritimus.
